Organism: Rhodococcus ruber BKS 20-38. Proteins placed by automatic annotation (unreviewed entries).

Member. Genes: G352_07203 (M3A0B4)
  1,2-di-(9Z-octadecenoyl)-sn-glycero-3-cytidine-5'-diphosphate + 1D-myo-inositol 3-phosphate = 1,2-di-(9Z-octadecenoyl)-sn-glycero-3-phospho-(1D-myo-inositol-3-phosphate) + CMP + H(+) [RHEA:61216]
  a CDP-1,2-diacyl-sn-glycerol + 1D-myo-inositol 3-phosphate = a 1,2-diacyl-sn-glycero-3-phospho-(1D-myo-inositol-3-phosphate) + CMP + H(+) [RHEA:60504]

Pathway: phosphatidylinositol phosphate biosynthesis (phospholipid metabolism) in Rhodococcus ruber BKS 20-38.
